# Cell wall organisation > cell wall proteins > hydroxyproline-rich glycoprotein activities > extensin activities > extensin glycosylation > extensin beta-1,3-arabinofuranosyltransferase (XEG113)

Organism: Elaeis guineensis
Source: MapMan bin assignment (PLAZA 5.0)

Genes assigned to this bin (1):
- p5.00_sc00388_p0002

Identifier: 21.4.1.3.3.3
Parent bin: Cell wall organisation > cell wall proteins > hydroxyproline-rich glycoprotein activities > extensin activities > extensin glycosylation
